Ligases: forming phosphoric ester bonds (EC 6.5) in the metabolic network rhea_CHLRE of Chlamydomonas reinhardtii (Chlamydomonas smithii)

- 3'-phosphate/5'-hydroxy nucleic acid ligase: a 3'-end 3'-phospho-ribonucleotide-RNA + a 5'-end dephospho-ribonucleoside-RNA + GTP <=> GMP + diphosphate + a ribonucleotidyl-ribonucleotide-RNA [generic compartment 1]. Genes: RTCB_CHLRE. EC 6.5.1.8
- 3'-phosphate/5'-hydroxy nucleic acid ligase: a 3'-end 2',3'-cyclophospho-ribonucleotide-RNA + a 5'-end dephospho-ribonucleoside-RNA + GTP + H2O <=> GMP + diphosphate + a ribonucleotidyl-ribonucleotide-RNA [generic compartment 1]. Genes: RTCB_CHLRE. EC 6.5.1.8
